One subsystem of Path2Models BMID000000141976, a genome-scale metabolic model of Streptomyces flavogriseus (strain ATCC 33331 / DSM 40990 / IAF-45CD): 13 reactions and 25 genes.
The model assigns no subsystems; reactions are grouped by the KEGG pathway of their KEGG reaction, so a group may be only a fragment of its pathway. Arrows are two-way because the pipeline did not curate directions.

1. Acyl-[acyl-carrier-protein],hydrogen-donor:oxygen oxidoreductase, EC 1.14.19.2
   Oleoyl-[acyl-carrier protein] + 2 H2O + an oxidized electron acceptor ⇌ Octadecanoyl-[acyl-carrier protein] + AH2 + dioxygen  (intracellular)
   Genes: Sfla_0689 or Sfla_3769

2. R07765, EC 1.3.1.93
   H(+) + NADH(2-) + (2E)-Octadecenoyl-[acp] ⇌ Octadecanoyl-[acyl-carrier protein] + NAD(+)  (intracellular)
   Genes: Sfla_5004

3. steroyl-CoA,hydrogen-donor:oxygen oxidoreductase, EC 1.14.19.1
   2 H(+) + 2 ferrocytochrome b5 + stearoyl-CoA(4-) + dioxygen ⇌ 2 ferricytochrome b5 + 2 H2O + oleoyl-CoA(4-)  (intracellular)
   Genes: Sfla_0689 or Sfla_3769 or MetaCyc_GI5Y_244_MONOMER or MetaCyc_GI5Y_692_MONOMER or MetaCyc_GI5Y_3820_MONOMER

4. Oleoyl-CoA hydrolase, EC 3.1.2.-, 3.1.2.2, 3.1.2.20
   H2O + oleoyl-CoA(4-) ⇌ H(+) + CoA + oleate  (intracellular)
   Genes: Sfla_4119 or Sfla_5639

5. R07762, EC 2.3.1.179, 2.3.1.199, 2.3.1.41
   CO(2) + 3-Oxostearoyl-[acp] + holo-[acyl-carrier protein] ⇌ carboxyacetyl-[acyl-carrier protein] + palmitoyl-[acyl-carrier protein]  (intracellular)
   Genes: Sfla_1080 or Sfla_4427

6. R07763, EC 1.1.1.100
   H(+) + 3-Oxostearoyl-[acp] + NADPH ⇌ 3-Hydroxyoctadecanoyl-[acp] + NADP(+)  (intracellular)
   Genes: Sfla_0330 or Sfla_3616 or Sfla_4984 or Sfla_5003 or Sfla_5517 or Sfla_6378

7. R07759, EC 1.1.1.-, 1.1.1.211, 1.1.1.330
   H(+) + 3-oxooctadecanoyl-CoA(4-) + NADPH ⇌ 3-hydroxyoctadecanoyl-CoA(4-) + NADP(+)  (intracellular)
   Genes: Sfla_0330 or Sfla_3616 or Sfla_4984 or Sfla_5003 or Sfla_5517 or Sfla_6378

8. R07950, EC 1.3.3.6
   FAD + (6Z,9Z,12Z,15Z,18Z)-Tetracosapentaenoyl-CoA ⇌ FADH2 + (2E,6Z,9Z,12Z,15Z,18Z)-Tetracosahexa-2,6,9,12,15,18-enoyl-CoA  (intracellular)
   Genes: Sfla_5665 or Sfla_5925

9. R07951, EC 4.2.1.-
   H2O + (2E,6Z,9Z,12Z,15Z,18Z)-Tetracosahexa-2,6,9,12,15,18-enoyl-CoA ⇌ (6Z,9Z,12Z,15Z,18Z)-3-Hydroxytetracosapenta-6,9,12,15,18-enoyl-CoA  (intracellular)
   Genes: Sfla_0678

10. Stearoyl-CoA hydrolase, EC 3.1.2.2, 3.1.2.20
   H2O + stearoyl-CoA(4-) ⇌ H(+) + CoA + stearate  (intracellular)
   Genes: Sfla_4119 or Sfla_5639

11. Palmitoyl-CoA hydrolase, EC 3.1.2.2, 3.1.2.22
   H2O + palmitoyl-CoA ⇌ H(+) + palmitate + CoA  (intracellular)
   Genes: Sfla_4119 or Sfla_5639 or Sfla_0676 or Sfla_0858 or Sfla_3618 or Sfla_4326 or Sfla_4687 or Sfla_5135

12. R07934, EC 1.3.3.6
   FAD + (6Z,9Z,12Z,15Z,18Z,21Z)-Tetracosahexaenoyl-CoA ⇌ FADH2 + (2E,6Z,9Z,12Z,15Z,18Z,21Z)-Tetracosahepta-2,6,9,12,15,18,21-enoyl- CoA  (intracellular)
   Genes: Sfla_5665 or Sfla_5925

13. R07935, EC 4.2.1.-, 4.2.1.74
   H2O + (2E,6Z,9Z,12Z,15Z,18Z,21Z)-Tetracosahepta-2,6,9,12,15,18,21-enoyl- CoA ⇌ (6Z,9Z,12Z,15Z,18Z,21Z)-3-Hydroxytetracosahexa-6,9,12,15,18,21- enoyl-CoA  (intracellular)
   Genes: Sfla_0678

Subsystem: Biosynthesis of unsaturated fatty acids